# RNA processing > ribonuclease activities > RNA-dependent RNase P complex > component RPP21

Organism: Eucalyptus grandis
Source: MapMan bin assignment (PLAZA 5.0)

Genes assigned to this bin (1):
- LOC104441747 (uncharacterized LOC104441747)

Identifier: 16.6.3.7
Parent bin: RNA processing > ribonuclease activities > RNA-dependent RNase P complex
